Pentose phosphate pathway in Caulobacter sp. (strain K31)
Subsystem of Path2Models BMID000000140986, a genome-scale metabolic model of Caulobacter sp. (strain K31). It holds 23 reactions and 37 genes.
The model assigns no subsystems; reactions are grouped by the KEGG pathway of their KEGG reaction, so a group may be only a fragment of its pathway. Arrows are two-way because the pipeline did not curate directions.

1. D-fructose-1,6-bisphosphate D-glyceraldehyde-3-phosphate-lyase (glycerone-phosphate-forming) (MNXR2184_i), EC 4.1.2.13
   D-fructofuranose 1,6-bisphosphate(4-) ⇌ D-glyceraldehyde 3-phosphate + glycerone phosphate  (intracellular)
   Genes: Caul_0765 or MetaCyc_GH0Y_766_MONOMER

2. 2-dehydro-3-deoxy-D-gluconate-6-phosphate D-glyceraldehyde-3-phosphate-lyase (MNXR1488_i), EC 4.1.2.-, 4.1.2.14
   pyruvate + D-glyceraldehyde 3-phosphate ⇌ 2-dehydro-3-deoxy-6-phosphonato-D-gluconate(3-)  (intracellular)
   Genes: Caul_1760

3. ATP:2-dehydro-3-deoxy-D-gluconate 6-phosphotransferase (MNXR1485_i), EC 2.7.1.45
   H(+) + 2-dehydro-3-deoxy-6-phosphonato-D-gluconate(3-) + ADP ⇌ ATP + 2-dehydro-3-deoxy-D-gluconate  (intracellular)
   Genes: Caul_1761

4. 6-Phospho-D-gluconate hydro-lyase(2-dehydro-3-deoxy-6-phospho-D-gluconate-forming) (MNXR1874_i), EC 4.2.1.12
   H2O + 2-dehydro-3-deoxy-6-phosphonato-D-gluconate(3-) ⇌ 6-phosphonatooxy-D-gluconate  (intracellular)
   Genes: Caul_1440 or MetaCyc_GH0Y_1449_MONOMER

5. 6-Phospho-D-glucono-1,5-lactone lactonohydrolase (MNXR4190_i), EC 3.1.1.31
   H2O + 6-O-phosphono-D-glucono-1,5-lactone ⇌ H(+) + 6-phosphonatooxy-D-gluconate  (intracellular)
   Genes: Caul_1439 or MetaCyc_GH0Y_1448_MONOMER

6. ATP:D-Gluconate 6-phosphotransferase (MNXR2794_i), EC 2.7.1.12
   H(+) + 6-phosphonatooxy-D-gluconate + ADP ⇌ ATP + D-gluconate  (intracellular)
   Genes: Caul_2070 or MetaCyc_GH0Y_2083_MONOMER

7. D-Glucono-1,5-lactone lactonohydrolase (MNXR5689_i), EC 3.1.1.17
   H2O + D-glucono-1,5-lactone ⇌ H(+) + D-gluconate  (intracellular)
   Genes: Caul_0625 or Caul_3389 or MetaCyc_GH0Y_627_MONOMER

8. 6-phospho-D-gluconate:NADP+ 2-oxidoreductase (decarboxylating) (MNXR2793_i), EC 1.1.1.-, 1.1.1.44
   CO(2) + D-ribulose 5-phosphate(2-) + NADPH ⇌ 6-phosphonatooxy-D-gluconate + NADP(+)  (intracellular)
   Genes: MetaCyc_GH0Y_879_MONOMER or MetaCyc_GH0Y_3087_MONOMER

9. D-glucose-6-phosphate:NADP+ 1-oxidoreductase (MNXR2456_i), EC 1.1.1.49
   H(+) + 6-O-phosphono-D-glucono-1,5-lactone + NADPH ⇌ NADP(+) + beta-D-glucose 6-phosphate(2-)  (intracellular)
   Genes: Caul_1438 or MetaCyc_GH0Y_1447_MONOMER

10. alpha-D-Glucose 6-phosphate ketol-isomerase (MNXR6501_i), EC 5.1.3.15, 5.3.1.9
   alpha-D-glucose 6-phosphate(2-) ⇌ beta-D-glucose 6-phosphate(2-)  (intracellular)
   Genes: Caul_4688

11. Sedoheptulose-7-phosphate:D-glyceraldehyde-3-phosphate glycolaldehyde transferase (MNXR56324_i), EC 2.2.1.1
   sedoheptulose 7-phosphate(2-) + D-glyceraldehyde 3-phosphate ⇌ D-xylulose 5-phosphate(2-) + D-ribose 5-phosphate  (intracellular)
   Genes: Caul_4915 or MetaCyc_GH0Y_4968_MONOMER

12. ATP:D-ribose-5-phosphate diphosphotransferase (MNXR55861_i), EC 2.7.6.1
   H(+) + AMP + 5-phosphoribosyl diphosphate ⇌ ATP + D-ribose 5-phosphate  (intracellular)
   Genes: Caul_0671 or MetaCyc_GH0Y_673_MONOMER

13. ATP:D-ribose 5-phosphotransferase (MNXR57089_i), EC 2.7.1.15
   H(+) + ADP + D-ribose 5-phosphate ⇌ ATP + beta-D-ribose  (intracellular)
   Genes: Caul_0306 or Caul_1363

14. D-ribose-5-phosphate aldose-ketose-isomerase (MNXR55894_i), EC 5.3.1.20, 5.3.1.6
   D-ribulose 5-phosphate(2-) ⇌ D-ribose 5-phosphate  (intracellular)
   Genes: Caul_3545 or Caul_5073 or MetaCyc_GH0Y_3577_MONOMER

15. D-Ribose 1,5-phosphomutase (MNXR55844_i), EC 5.4.2.2, 5.4.2.7
   alpha-D-ribose 1-phosphate(2-) ⇌ D-ribose 5-phosphate  (intracellular)
   Genes: Caul_1207

16. D-Ribulose-5-phosphate 3-epimerase (MNXR4653_i), EC 5.1.3.1
   D-xylulose 5-phosphate(2-) ⇌ D-ribulose 5-phosphate(2-)  (intracellular)
   Genes: Caul_4780 or MetaCyc_GH0Y_4833_MONOMER

17. D-Fructose 6-phosphate:D-glyceraldehyde-3-phosphate glycolaldehyde transferase (MNXR35646_i), EC 2.2.1.1
   D-xylulose 5-phosphate(2-) + D-erythrose 4-phosphate(2-) ⇌ D-glyceraldehyde 3-phosphate + beta-D-fructofuranose 6-phosphate(2-)  (intracellular)
   Genes: Caul_4915 or MetaCyc_GH0Y_4968_MONOMER

18. sedoheptulose-7-phosphate:D-glyceraldehyde-3-phosphate glyceronetransferase (MNXR35645_i), EC 2.2.1.2
   D-erythrose 4-phosphate(2-) + beta-D-fructofuranose 6-phosphate(2-) ⇌ sedoheptulose 7-phosphate(2-) + D-glyceraldehyde 3-phosphate  (intracellular)
   Genes: Caul_4909 or MetaCyc_GH0Y_4962_MONOMER

19. D-Fructose-1,6-bisphosphate 1-phosphohydrolase (MNXR39683_i), EC 3.1.3.11
   H2O + D-fructofuranose 1,6-bisphosphate(4-) ⇌ beta-D-fructofuranose 6-phosphate(2-) + phosphate  (intracellular)
   Genes: Caul_3013 or Caul_3014 or MetaCyc_GH0Y_3039_MONOMER or MetaCyc_GH0Y_3040_MONOMER

20. alpha-D-Glucose 6-phosphate ketol-isomerase (MNXR35757_i), EC 5.3.1.9
   beta-D-fructofuranose 6-phosphate(2-) ⇌ alpha-D-glucose 6-phosphate(2-)  (intracellular)
   Genes: Caul_4688 or MetaCyc_GH0Y_4740_MONOMER

21. ATP:D-fructose-6-phosphate 1-phosphotransferase (MNXR39694_i), EC 2.7.1.11
   H(+) + D-fructofuranose 1,6-bisphosphate(4-) + ADP ⇌ ATP + beta-D-fructofuranose 6-phosphate(2-)  (intracellular)
   Genes: Caul_3013 or Caul_3014

22. ADP:D-fructose-6-phosphate 1-phosphotransferase (MNXR39702_i), EC 2.7.1.146
   H(+) + AMP + D-fructofuranose 1,6-bisphosphate(4-) ⇌ ADP + beta-D-fructofuranose 6-phosphate(2-)  (intracellular)
   Genes: Caul_3013 or Caul_3014

23. R02750 (MNXR34453_i), EC 2.7.1.15
   H(+) + 2-deoxy-D-ribofuranose 5-phosphate(2-) + ADP ⇌ ATP + Deoxyribose  (intracellular)
   Genes: Caul_0306 or Caul_1363